Curcumin Degradation (SMP0465914)

Organism: Citrobacter amalonaticus Y19
Category: Metabolite Pathway / Metabolic
Propagated by homology from SMP0001910

Summary
Curcumin is metabolized by being reduced through a NADPH dependent curcumin reductase resulting in a dihydrocurcumin. This compound is then reduced again through a NADPH-dependent dihydrocurcumin reductase resulting in a tetrahydrocurcumin. It is not know yet how this compound enters E.coli

Proteins
Quinone oxidoreductase

Genes in the diagram
F384_17870

Compounds and other labels in the diagram
Curcumin; Dihydrocurcumin; Hydrogen Ion; NADP; NADPH; Tetrahydrocurcumin